Solute transport > carrier-mediated transport > IT superfamily > putative silicon efflux transporter (LSI2)
Olea europaea, MapMan bin assignment (PLAZA 5.0)

Identifier: 24.2.7.2
Parent bin: Solute transport > carrier-mediated transport > IT superfamily

Genes assigned to this bin (2):
- Oeu004118.1
- Oeu004125.1
